Phytohormone action > ethylene > perception and signal transduction > receptor regulatory factor (TRP1)
Eucalyptus grandis, MapMan bin assignment (PLAZA 5.0)

Identifier: 11.5.2.3
Parent bin: Phytohormone action > ethylene > perception and signal transduction

Genes assigned to this bin (1):
- LOC104435923 (tetratricopeptide repeat protein 1)
